Carbohydrate-active enzymes of one genome, by CAZy family (locus or protein name [GenBank protein]).
Glycoside Hydrolases (GH) in 40 proteins; GlycosylTransferases (GT) in 34 proteins; Carbohydrate Esterases (CE) in 3 proteins; Carbohydrate-Binding Modules (CBM) in 8 proteins

GH1
  G6O60_11685 (BglA) [QJY03634.1]
  G6O60_10670 (AscB) [QJY03464.1]
  G6O60_16305 (fragment) [QJY05838.1]
  G6O60_04040 [QJY02449.1]
GH2
  G6O60_21240 (LacZ) [QJY05162.1]
  G6O60_03320 (UidA) [QJY02327.1]
GH3
  G6O60_07110 (BglX) [QJY02897.1]
  G6O60_01045 (NagZ) [QJY01964.1]
GH4
  G6O60_18325 (MelA) [QJY04704.1]
  G6O60_02690 (CelF) [QJY02222.1]
GH8
  G6O60_15985 (BcsZ) [QJY04330.1]
GH13
  G6O60_18995 (TreC) [QJY04807.1]
  G6O60_06010 (AmyA) [QJY02732.1]
GH23
  G6O60_01375 (EmtA) [QJY02018.1]
  G6O60_12675 (MltC) [QJY03788.1]
  G6O60_09515 (MltF) [QJY03295.1]
  G6O60_19640 (SltY) [QJY04905.1]
GH23+CBM50+CBM50
  G6O60_20850 (MltD) [QJY05100.1]
GH24
  G6O60_03700 [QJY02395.1]
  G6O60_10280 [QJY03406.1]
  G6O60_08425 [QJY03114.1]
  G6O60_23480 [QJY05523.1]
GH25
  G6O60_06905 [QJY02869.1]
GH31
  G6O60_23850 [QJY05586.1]
GH32
  G6O60_08545 [QJY03129.1]
GH37
  G6O60_14390 (TreF) [QJY04077.1]
GH63
  G6O60_12065 (YgjK) [QJY03694.1]
GH65
  G6O60_05150 (YcjT) [QJY02600.1]
GH73
  G6O60_00920 (FlgJ) [QJY01940.1]
GH77
  G6O60_14290 (MalQ) [QJY04064.1]
GH102
  G6O60_11240 (MltA) [QJY03562.1]
GH103
  G6O60_10595 (MltB) [QJY03451.1]
GH186
  G6O60_00720 (MdoG) [QJY05705.1]
  G6O60_04625 (OpgD) [QJY02524.1]
GHnc
  G6O60_24850 [QJY05950.1]
  G6O60_10375 [QJY03415.1]
  G6O60_00995 (YceG) [QJY01955.1]
GT2
  G6O60_15580 [QJY04261.1]
  G6O60_15545 [QJY04254.1]
  G6O60_07775 (ArnC) [QJY03003.1]
  G6O60_00725 (MdoH) [QJY01907.1]
  G6O60_15975 (BcsA) [QJY04328.1]
  G6O60_06670 (WcaE) [QJY02830.1]
  G6O60_06690 (WcaA) [QJY02834.1]
GT4
  G6O60_06645 (WcaI) [QJY02825.1]
  G6O60_15515 [QJY04248.1]
GT5
  G6O60_14945 (GlgA) [QJY04155.1]
GT8
  G6O60_15525 (WaaO) [QJY04250.1]
  G6O60_15530 [QJY04251.1]
  G6O60_15540 [QJY04253.1]
GT9
  G6O60_15560 (RfaF) [QJY04257.1]
  G6O60_15510 (RfaQ) [QJY04247.1]
  G6O60_15555 (RfaC) [QJY04256.1]
GT19
  G6O60_20695 (LpxB) [QJY05076.1]
GT20
  G6O60_01575 (OtsA) [QJY02050.1]
GT26
  G6O60_16590 (RffM) [QJY04427.1]
GT28
  G6O60_20195 (MurG) [QJY04993.1]
GT30
  G6O60_15505 (WaaA) [QJY04246.1]
GT35
  G6O60_14940 (GlgP) [QJY04154.1]
  G6O60_14295 (MalP) [QJY04065.1]
GT51
  G6O60_09310 (PbpC) [QJY03261.1]
  G6O60_13310 (MtgA) [QJY03893.1]
  G6O60_20520 (MrcB) [QJY05872.1]
  G6O60_14180 (MrcA) [QJY04046.1]
GT56
  G6O60_16580 (RffT) [QJY04425.1]
GT83
  G6O60_07790 (ArnT) [QJY03006.1]
GT119
  G6O60_22705 (MrdB) [QJY05402.1]
  G6O60_20190 (FtsW) [QJY04992.1]
GT120
  G6O60_16585 (WzyE) [QJY04426.1]
GT121
  G6O60_15550 [QJY04255.1]
GTnc
  G6O60_06680 (WcaC) [QJY02832.1]
CE8
  G6O60_23555 [QJY05534.1]
CE9
  G6O60_22905 (NagA) [QJY05433.1]
CE11
  G6O60_20225 (LpxC) [QJY04999.1]
CBM34+GH13
  G6O60_21645 (MalZ) [QJY05227.1]
CBM48+GH13
  G6O60_14960 (GlgB) [QJY04158.1]
  G6O60_14955 (GlgX) [QJY04157.1]
CBM50
  G6O60_01950 (MepM) [QJY02103.1]
  G6O60_10830 (NlpD) [QJY03492.1]
  G6O60_10410 (KbP) [QJY03421.1]
  G6O60_11480 [QJY03598.1]

Name of this entry: Shigella sonnei 19.0821.3486.